One subsystem of EMBL GEMs Sphingopyxis flava R11H, a genome-scale metabolic model of Sphingopyxis flava R11H: 21 reactions and 20 genes.
The model file names no subsystems; reactions are grouped by the subsystem or pathway that their identifiers have in BiGG, VMH, KEGG or MetaCyc, so a group may be only a fragment of its pathway.

1. Adenylosuccinate synthase, EC 6.3.4.4
   L-Aspartate + GTP + IMP => N6-(1,2-Dicarboxyethyl)-AMP + GDP + 2 H+ + Phosphate  (cytosol)
   Genes: WP_079636952.1 or WP_079637450.1

2. Adenylsuccinate lyase, EC 4.3.2.2
   N6-(1,2-Dicarboxyethyl)-AMP <=> AMP + Fumarate  (cytosol)
   Genes: WP_079637363.1

3. Adenylosuccinate lyase, EC 4.3.2.2
   (S)-2-[5-Amino-1-(5-phospho-D-ribosyl)imidazole-4-carboxamido]succinate <=> 5-Amino-1-(5-Phospho-D-ribosyl)imidazole-4-carboxamide + Fumarate  (cytosol)
   Genes: WP_079637363.1

4. Phosphoribosylaminoimidazolecarboxamide formyltransferase, EC 2.1.2.3
   10-Formyltetrahydrofolate + 5-Amino-1-(5-Phospho-D-ribosyl)imidazole-4-carboxamide <=> 5-Formamido-1-(5-phospho-D-ribosyl)imidazole-4-carboxamide + 5,6,7,8-Tetrahydrofolate  (cytosol)
   Genes: WP_079637522.1

5. IMP cyclohydrolase, EC 3.5.4.10
   H2O + IMP <=> 5-Formamido-1-(5-phospho-D-ribosyl)imidazole-4-carboxamide  (cytosol)
   Genes: WP_079637522.1

6. Phosphoribosylglycinamide formyltransferase, EC 2.1.2.2
   10-Formyltetrahydrofolate + N1-(5-Phospho-D-ribosyl)glycinamide <=> N2-Formyl-N1-(5-phospho-D-ribosyl)glycinamide + H+ + 5,6,7,8-Tetrahydrofolate  (cytosol)
   Genes: WP_079638358.1

7. Phosphoribosylformylglycinamidine synthase, EC 6.3.5.3
   ATP + N2-Formyl-N1-(5-phospho-D-ribosyl)glycinamide + L-Glutamine + H2O => ADP + 2-(Formamido)-N1-(5-phospho-D-ribosyl)acetamidine + L-Glutamate + H+ + Phosphate  (cytosol)
   Genes: WP_079639037.1

8. Phosphoribosylaminoimidazole synthase, EC 6.3.3.1
   ATP + 2-(Formamido)-N1-(5-phospho-D-ribosyl)acetamidine => ADP + 5-amino-1-(5-phospho-D-ribosyl)imidazole + 2 H+ + Phosphate  (cytosol)
   Genes: WP_079638357.1

9. Aspartate carbamoyltransferase, EC 2.1.3.2
   L-Aspartate + Carbamoyl phosphate => N-Carbamoyl-L-aspartate + H+ + Phosphate  (cytosol)
   Genes: WP_079636589.1

10. Dihydroorotase, EC 3.5.2.3
   (S)-Dihydroorotate + H2O <=> N-Carbamoyl-L-aspartate + H+  (cytosol)
   Genes: WP_079636590.1 or WP_079638470.1

11. CTP synthase (glutamine), EC 6.3.4.2
   ATP + L-Glutamine + H2O + UTP => ADP + CTP + L-Glutamate + 2 H+ + Phosphate  (cytosol)
   Genes: WP_079637920.1

12. Dihydoorotic acid dehydrogenase (quinone8)
   (S)-Dihydroorotate + Ubiquinone-8 => Orotate + Ubiquinol-8  (cytosol)
   Genes: WP_079637044.1

13. Orotate phosphoribosyltransferase, EC 2.4.2.10
   Orotidine 5'-phosphate + Diphosphate <=> Orotate + 5-Phospho-alpha-D-ribose 1-diphosphate  (cytosol)
   Genes: WP_079638006.1

14. Glutamine phosphoribosyldiphosphate amidotransferase, EC 2.4.2.14
   L-Glutamine + H2O + 5-Phospho-alpha-D-ribose 1-diphosphate => L-Glutamate + Diphosphate + 5-Phospho-beta-D-ribosylamine  (cytosol)
   Genes: WP_079637318.1

15. Phosphoribosylglycinamide synthase, EC 6.3.4.13
   ATP + Glycine + 5-Phospho-beta-D-ribosylamine <=> ADP + N1-(5-Phospho-D-ribosyl)glycinamide + H+ + Phosphate  (cytosol)
   Genes: WP_079637809.1 or WP_079638357.1

16. Dihydroorotic acid (menaquinone-8)
   (S)-Dihydroorotate + Menaquinone 8 => Menaquinol 8 + Orotate  (cytosol)
   Genes: WP_079637044.1

17. IMP dehydrogenase, EC 1.1.1.205
   H2O + IMP + Nicotinamide adenine dinucleotide => H+ + Nicotinamide adenine dinucleotide - reduced + Xanthosine 5'-phosphate  (cytosol)
   Genes: WP_079636826.1 or WP_079636937.1

18. GMP synthase, EC 6.3.5.2
   ATP + Ammonium + Xanthosine 5'-phosphate => AMP + GMP + 2 H+ + Diphosphate  (cytosol)
   Genes: WP_079636954.1

19. GMP synthase, EC 6.3.5.2
   ATP + L-Glutamine + H2O + Xanthosine 5'-phosphate => AMP + L-Glutamate + GMP + 2 H+ + Diphosphate  (cytosol)
   Genes: WP_079636954.1

20. Orotidine-5'-phosphate decarboxylase, EC 4.1.1.23
   H+ + Orotidine 5'-phosphate => CO2 + UMP  (cytosol)
   Genes: WP_079637362.1

21. Phosphoribosylaminoimidazolesuccinocarboxamide synthase, EC 6.3.2.6
   5-amino-1-(5-phospho-D-ribosyl)imidazole-4-carboxylate + L-Aspartate + ATP => (S)-2-[5-Amino-1-(5-phospho-D-ribosyl)imidazole-4-carboxamido]succinate + ADP + H+ + Phosphate  (cytosol)
   Genes: WP_053555117.1

Subsystem: Purine and Pyrimidine Biosynthesis